Carbohydrate metabolism > fermentation > acetic acid biosynthesis > alcohol dehydrogenase (ADH)
Secale cereale, MapMan bin assignment (PLAZA 5.0)

Identifier: 3.11.1.2
Parent bin: Carbohydrate metabolism > fermentation > acetic acid biosynthesis

Genes assigned to this bin (9):
- GWHGASIY004639
- GWHGASIY019046
- GWHGASIY019050
- GWHGASIY019051
- GWHGASIY019052
- GWHGASIY019285
- GWHGASIY019289
- GWHGASIY019301
- GWHGASIY042482
